# Carbon fixation pathways in prokaryotes - Janibacter melonis
KEGG pathway jme00720
Organism: Janibacter melonis (Prokaryotes > Bacteria > Actinomycetota > Janibacter)
Derived from the reference map by orthology, which does not show that the pathway is active here.
Class: Metabolism > Energy metabolism

[Reductive citrate cycle (Arnon-Buchanan cycle) (module M00173, partly present)]
1. Acetyl-CoA => Pyruvate. 2 Reduced ferredoxin + Acetyl-CoA + CO2 + 2 H+ <=> 2 Oxidized ferredoxin + Pyruvate + CoA (R01196, EC 1.2.7.11). Catalysed by 2-oxoglutarate/2-oxoacid ferredoxin oxidoreductase subunit alpha: EEW87_012290; 2-oxoglutarate/2-oxoacid ferredoxin oxidoreductase subunit beta: EEW87_012295.
2. Pyruvate => Phosphoenolpyruvate. ATP + Pyruvate + Orthophosphate <=> AMP + Phosphoenolpyruvate + Diphosphate (R00206, EC 2.7.9.1). Catalysed by pyruvate, orthophosphate dikinase: EEW87_000615.
3. Phosphoenolpyruvate => Oxaloacetate. Orthophosphate + Oxaloacetate <=> H2O + Phosphoenolpyruvate + CO2 (R00345, EC 4.1.1.31). Catalysed by phosphoenolpyruvate carboxylase: EEW87_000805.
4. Oxaloacetate => (S)-Malate. (S)-Malate + NAD+ <=> Oxaloacetate + NADH + H+ (R00342, EC 1.1.1.37). Catalysed by malate dehydrogenase: EEW87_003540.
5. (S)-Malate <=> Fumarate. (S)-Malate <=> Fumarate + H2O (R01082, EC 4.2.1.2). Catalysed by fumarate hydratase, class II: fumC (EEW87_014215).
6. Fumarate <=> Succinate. Quinone + Succinate <=> Hydroquinone + Fumarate (R02164, EC 1.3.5.1). Catalysed by succinate dehydrogenase flavoprotein subunit: sdhA (EEW87_002935); succinate dehydrogenase iron-sulfur subunit: EEW87_002940; succinate dehydrogenase cytochrome b subunit: EEW87_002930.
7. Succinate => Succinyl-CoA. ATP + Succinate + CoA <=> ADP + Orthophosphate + Succinyl-CoA (R00405, EC 6.2.1.5). Catalysed by succinyl-CoA synthetase alpha subunit: sucD (EEW87_003505); succinyl-CoA synthetase beta subunit: sucC (EEW87_003500).
8. Succinyl-CoA => 2-Oxoglutarate. 2 Reduced ferredoxin + Succinyl-CoA + CO2 + 2 H+ <=> 2 Oxidized ferredoxin + 2-Oxoglutarate + CoA (R01197, EC 1.2.7.11, 1.2.7.3). Catalysed by 2-oxoglutarate/2-oxoacid ferredoxin oxidoreductase subunit alpha: EEW87_012290; 2-oxoglutarate/2-oxoacid ferredoxin oxidoreductase subunit beta: EEW87_012295.
9. 2-Oxoglutarate => Isocitrate. Isocitrate + NADP+ <=> 2-Oxoglutarate + CO2 + NADPH + H+ (R00267, EC 1.1.1.42). Catalysed by isocitrate dehydrogenase: EEW87_003570.
10. Isocitrate => cis-Aconitate. Isocitrate <=> cis-Aconitate + H2O (R01900, EC 4.2.1.3). Catalysed by aconitate hydratase: acnA (EEW87_008295).
11. cis-Aconitate => Citrate. Citrate <=> cis-Aconitate + H2O (R01325, EC 4.2.1.3). Catalysed by aconitate hydratase: acnA.
12. Citrate => (3S)-Citryl-CoA. Reaction R01322. No gene is listed for this step.
13. (3S)-Citryl-CoA => Oxaloacetate + Acetyl-CoA. Reaction R00354. No gene is listed for this step.

[Further reactions]
- (S)-Methylmalonyl-CoA => (R)-Methylmalonyl-CoA. (R)-Methylmalonyl-CoA <=> (S)-Methylmalonyl-CoA (R02765, EC 5.1.99.1). Catalysed by methylmalonyl-CoA/ethylmalonyl-CoA epimerase: mce (EEW87_010480).
- (R)-Methylmalonyl-CoA <=> Succinyl-CoA (R00833, EC 5.4.99.2). Catalysed by methylmalonyl-CoA mutase: scpA (EEW87_011745), EEW87_011750.
- L-Malyl-CoA <=> Acetyl-CoA + Glyoxylate (R00473, EC 4.1.3.24). Catalysed by malyl-CoA/(S)-citramalyl-CoA lyase: EEW87_011295.
- Propanoyl-CoA => L-erythro-3-Methylmalyl-CoA. Propanoyl-CoA + Glyoxylate <=> L-erythro-3-Methylmalyl-CoA (R00934, EC 4.1.3.24). Catalysed by malyl-CoA/(S)-citramalyl-CoA lyase: EEW87_011295.
- L-erythro-3-Methylmalyl-CoA => 2-Methylfumaryl-CoA. L-erythro-3-Methylmalyl-CoA <=> 2-Methylfumaryl-CoA + H2O (R05076, EC 4.2.1.148). Catalysed by 2-methylfumaryl-CoA hydratase: EEW87_011215.
- (3S)-Citramalyl-CoA <=> Acetyl-CoA + Pyruvate (R00237, EC 4.1.3.25). Catalysed by malyl-CoA/(S)-citramalyl-CoA lyase: EEW87_011295.
- Acetoacetyl-CoA => Acetyl-CoA. 2 Acetyl-CoA <=> CoA + Acetoacetyl-CoA (R00238, EC 2.3.1.9). Catalysed by acetyl-CoA C-acetyltransferase: EEW87_000940, EEW87_003125, EEW87_007950, EEW87_010475, EEW87_016130, EEW87_016135.
- 10-Formyltetrahydrofolate => 5,10-Methenyltetrahydrofolate. 5,10-Methenyltetrahydrofolate + H2O <=> 10-Formyltetrahydrofolate + H+ (R01655, EC 3.5.4.9). Catalysed by methylenetetrahydrofolate dehydrogenase (NADP+) / methenyltetrahydrofolate cyclohydrolase: EEW87_003530.
- 5,10-Methenyltetrahydrofolate => 5,10-Methylenetetrahydrofolate. 5,10-Methylenetetrahydrofolate + NADP+ <=> 5,10-Methenyltetrahydrofolate + NADPH (R01220, EC 1.5.1.5). Catalysed by methylenetetrahydrofolate dehydrogenase (NADP+) / methenyltetrahydrofolate cyclohydrolase: EEW87_003530.
- 5,10-Methylenetetrahydrofolate => 5-Methyltetrahydrofolate. 5-Methyltetrahydrofolate + NAD+ <=> 5,10-Methylenetetrahydrofolate + NADH + H+ (R07168, EC 1.5.1.54). Catalysed by methylenetetrahydrofolate reductase (NADH): metF (EEW87_008450).
- Acetate => Acetyl-CoA. ATP + Acetate + CoA <=> AMP + Diphosphate + Acetyl-CoA (R00235, EC 6.2.1.1). Catalysed by acetyl-CoA synthetase: acs (EEW87_002305).
